Protoporphyrin-IX biosynthesis in Pseudorhodobacter turbinis

Class: Porphyrin-containing compound metabolism. Proteins placed by automatic annotation (unreviewed entries).

Sub-pathway: 5-aminolevulinate from glycine
Step 1 of 1: 5-aminolevulinate synthase (EC 2.3.1.37). Genes: hemA (EOK75_13195, A0A4P8EII0)
  succinyl-CoA + glycine + H(+) = 5-aminolevulinate + CO2 + CoA [RHEA:12921]

Sub-pathway: coproporphyrinogen-III from 5-aminolevulinate
Step 1 of 4: porphobilinogen synthase (EC 4.2.1.24). Genes: hemB (EOK75_03245, A0A4V1E0J8)
  2 5-aminolevulinate = porphobilinogen + 2 H2O + H(+) [RHEA:24064]
Step 2 of 4: hydroxymethylbilane synthase (EC 2.5.1.61). Genes: hemC (EOK75_17580, A0A4P8EK00)
  4 porphobilinogen + H2O = hydroxymethylbilane + 4 NH4(+) [RHEA:13185]
Step 4 of 4: uroporphyrinogen decarboxylase (EC 4.1.1.37). Genes: hemE (EOK75_17585, A0A4P8EKX3)
  uroporphyrinogen III + 4 H(+) = coproporphyrinogen III + 4 CO2 [RHEA:19865]

Sub-pathway: protoporphyrinogen-IX from coproporphyrinogen-III (AdoMet route)
Step 1 of 1: coproporphyrinogen dehydrogenase (EC 1.3.98.3). Genes: hemN (EOK75_11170, A0A4P8EHJ4)
  coproporphyrinogen III + 2 S-adenosyl-L-methionine = protoporphyrinogen IX + 2 5'-deoxyadenosine + 2 L-methionine + 2 CO2 [RHEA:15425]

Sub-pathway: protoporphyrin-IX from protoporphyrinogen-IX
Step 1 of 1. Genes: hemJ (EOK75_08575, A0A4P8EGY2)
  protoporphyrinogen IX + 3 A = protoporphyrin IX + 3 AH2 [RHEA:62000]
